Organism: Parabacteroides goldsteinii dnLKV18
Category: Metabolite Pathway / Metabolic
Propagated by homology from SMP0000833

## Summary
Asparagine is an amino acid used in protein synthesis, specifically the biosynthesis of glycoproteins. In E.coli, L-asparagine can be synthesized from L-aspartic acid by either utilizing asparagine synthetase B with L-glutamine or ammonia. Both reactions are driven by ATP however the reaction with ammonia utilizes both asparagine synthetase B and aspartate-ammonia ligase.

## Reactions among these elements
1. L-Asparagine + Water => L-Aspartic acid + Ammonium; catalysed by asparaginase

## Proteins
Histidine kinase; Aspartate--ammonia ligase; Membrane protein; Hydroxypyruvate isomerase

## Genes in the diagram
C803_04268, C803_03834, C803_01815

## Compounds and other labels in the diagram
Ammonium; L-Asparagine; L-Aspartic acid; L-Glutamic acid; L-Glutamine; Oxalacetic acid; Oxoglutaric acid; Protein

Pathway: Asparagine Biosynthesis (SMP0392961, PW402728)